16bestgem Nannochloropsis gaditana: L-cysteine biosynthesis VI (reverse transsulfuration)
Organism: Microchloropsis gaditana
3 reactions and 7 genes.

1. S-Adenosyl-L-homocysteine homocysteinylribohydrolase (ADENOSYLHOMOCYSTEINE-NUCLEOSIDASE-RXN)
   S-adenosyl-L-homocysteine + H2O -> S-ribosyl-L-homocysteine + adenine  (cytosol)
   Genes: Naga_100003g166

2. cystathionine gamma-lyase (RXN-15130)
   L-cystathionine + H2O -> L-cysteine + 2-oxobutanoate + ammonium  (cytosol)
   Genes: (Naga_100004g140) or (Naga_100059g29) or (Naga_100002g102) or (Naga_100535g3)

3. serine acetyltransferase (SERINE-O-ACETTRAN-RXN)
   L-serine + acetyl-CoA -> O-acetyl-L-serine + coenzyme A  (cytosol)
   Genes: (Naga_100025g66) or (Naga_100020g40)

Genes: Naga_100003g166, Naga_100004g140, Naga_100059g29, Naga_100002g102, Naga_100535g3, Naga_100025g66, Naga_100020g40